Nucleotide Salvage Pathway in Oleibacter marinus DSM 24913
Subsystem of EMBL GEMs Oleibacter marinus DSM 24913, a genome-scale metabolic model of Oleibacter marinus DSM 24913. It holds 81 reactions and 52 genes.
The model file names no subsystems; reactions are grouped by the subsystem or pathway that their identifiers have in BiGG, VMH, KEGG or MetaCyc, so a group may be only a fragment of its pathway.

1. Adenylate kinase (ADK1), EC 2.7.4.3
   AMP + ATP ⇌ 2 ADP  (cytosol)
   Genes: WP_076513840.1

2. Adenylate cyclase (ADNCYC), EC 4.6.1.1
   ATP → CAMP + Diphosphate  (cytosol)
   Genes: WP_076516801.1 or WP_084189010.1

3. 3',5'-cyclic-nucleotide phosphodiesterase (PDE1), EC 3.1.4.53
   CAMP + H2O → AMP + H+  (cytosol)
   Genes: WP_076514089.1 or WP_076517434.1 or WP_084188603.1

4. ADPribose diphosphatase (ADPRDP), EC 3.6.1.13
   ADPribose + H2O → AMP + 2 H+ + Alpha-D-Ribose 5-phosphate  (cytosol)
   Genes: WP_076514100.1 or WP_076514281.1 or WP_076514385.1 or WP_076514534.1 or WP_076517369.1

5. Ap4A synthetase (AP4AS), EC 2.7.7
   2 ATP + H+ → P1,P4-Bis(5'-adenosyl) tetraphosphate + Diphosphate  (cytosol)
   Genes: WP_068436284.1

6. Ap4A hydrolase (AP4AH), EC 3.6.1.41
   P1,P4-Bis(5'-adenosyl) tetraphosphate + H2O → 2 ADP + 2 H+  (cytosol)
   Genes: WP_068437132.1 or WP_076515478.1

7. ATP amine hydrolysis (spontaneous) (ATPHs), EC 3.5.4.18
   ATP + H+ + H2O → ITP + Ammonium  (cytosol)
   Genes: none (spontaneous)

8. Adentylate kinase (ITP) (ADK4)
   AMP + ITP ⇌ ADP + IDP  (cytosol)

9. Nucleoside-triphosphatase (ITP) (NTP10), EC 3.6.1.5
   H2O + ITP → H+ + IDP + Phosphate  (cytosol)
   Genes: WP_068437308.1

10. Nucleoside triphosphate pyrophosphorylase (itp) (NTPP9), EC 3.6.1.8
   H2O + ITP → H+ + IMP + Diphosphate  (cytosol)
   Genes: WP_068438081.1

11. 5'-nucleotidase (IMP) (NTD11), EC 3.1.3.5
   H2O + IMP → Inosine + Phosphate  (cytosol)
   Genes: WP_076516481.1

12. Purine-nucleoside phosphorylase (Inosine) (PUNP5), EC 2.4.2.15
   Inosine + Phosphate ⇌ Hypoxanthine + Alpha-D-Ribose 1-phosphate  (cytosol)

13. Hypoxanthine phosphoribosyltransferase (Hypoxanthine) (HXPRT), EC 2.4.2.8
   Hypoxanthine + 5-Phospho-alpha-D-ribose 1-diphosphate → IMP + Diphosphate  (cytosol)
   Genes: WP_076514612.1

14. Purine-nucleoside phosphorylase (Deoxyinosine) (PUNP6), EC 2.4.2.4
   Deoxyinosine + Phosphate ⇌ 2-Deoxy-D-ribose 1-phosphate + Hypoxanthine  (cytosol)

15. Purine-nucleoside phosphorylase (Deoxyadenosine) (PUNP2), EC 2.4.2.1
   Deoxyadenosine + Phosphate ⇌ 2-Deoxy-D-ribose 1-phosphate + Adenine  (cytosol)

16. Thymidine phosphorylase (TMDPP), EC 2.4.2.4
   Phosphate + Thymidine ⇌ 2-Deoxy-D-ribose 1-phosphate + Thymine  (cytosol)

17. Adenine deaminase (ADD), EC 3.5.4.2
   Adenine + H+ + H2O → Hypoxanthine + Ammonium  (cytosol)

18. Adenine phosphoribosyltransferase (ADPT), EC 2.4.2.8
   Adenine + 5-Phospho-alpha-D-ribose 1-diphosphate → AMP + Diphosphate  (cytosol)

19. Purine-nucleoside phosphorylase (Adenosine) (PUNP1), EC 2.4.2.1
   Adenosine + Phosphate ⇌ Adenine + Alpha-D-Ribose 1-phosphate  (cytosol)

20. Purine-nucleoside phosphorylase (Guanosine) (PUNP3), EC 2.4.2.15
   Guanosine + Phosphate ⇌ Guanine + Alpha-D-Ribose 1-phosphate  (cytosol)

21. Guanine phosphoribosyltransferase (GUAPRT), EC 2.4.2.8
   Guanine + 5-Phospho-alpha-D-ribose 1-diphosphate → GMP + Diphosphate  (cytosol)
   Genes: WP_076514612.1

22. Guanylate kinase (GMP:ATP) (GK1), EC 2.7.4.8
   ATP + GMP ⇌ ADP + GDP  (cytosol)
   Genes: WP_068436678.1

23. 5'-nucleotidase (GMP) (NTD9), EC 3.1.3.5
   GMP + H2O → Guanosine + Phosphate  (cytosol)
   Genes: WP_076514701.1 or WP_076516481.1

24. Pyrimidine-nucleoside phosphorylase (uracil) (PYNP2r), EC 2.4.2.3
   Phosphate + Uridine ⇌ Alpha-D-Ribose 1-phosphate + Uracil  (cytosol)

25. Uracil phosphoribosyltransferase (UPPRT), EC 2.4.2.9
   5-Phospho-alpha-D-ribose 1-diphosphate + Uracil → Diphosphate + UMP  (cytosol)
   Genes: WP_076516795.1

26. 5'-nucleotidase (UMP) (NTD2), EC 3.1.3.5
   H2O + UMP → Phosphate + Uridine  (cytosol)
   Genes: WP_076514701.1 or WP_076516481.1

27. UMP kinase (UMPK), EC 2.7.4.4
   ATP + UMP ⇌ ADP + UDP  (cytosol)
   Genes: WP_068438548.1 or WP_084188870.1

28. Cytosine deaminase (CSND), EC 3.5.4.1
   Cytosine + H+ + H2O → Ammonium + Uracil  (cytosol)
   Genes: WP_076515193.1

29. Cytidylate kinase (CMP) (CYTK1), EC 2.7.4.25
   ATP + CMP ⇌ ADP + CDP  (cytosol)
   Genes: WP_084188870.1

30. Nucleoside-diphosphate kinase (ATP:CDP) (NDPK3), EC 2.7.4.6
   ATP + CDP ⇌ ADP + CTP  (cytosol)
   Genes: WP_068440673.1

31. Nucleoside-triphosphatase (CTP) (NTP5), EC 3.6.1.5
   CTP + H2O → CDP + H+ + Phosphate  (cytosol)
   Genes: WP_068437308.1

32. Ribonucleoside-diphosphate reductase (CDP) (RNDR3), EC 1.17.4.1
   CDP + Reduced thioredoxin → DCDP + H2O + Oxidized thioredoxin  (cytosol)
   Genes: WP_068436003.1 or (WP_076514903.1 and WP_076514904.1) or (WP_068436003.1 and WP_076514903.1 and WP_076514904.1) or (WP_076513198.1 and WP_076514903.1 and WP_076514904.1)

33. Cytidylate kinase (dCMP) (CYTK2), EC 2.7.4.25
   ATP + DCMP ⇌ ADP + DCDP  (cytosol)
   Genes: WP_084188870.1

34. Nucleoside-diphosphate kinase (ATP:dCDP) (NDPK7), EC 2.7.4.6
   ATP + DCDP ⇌ ADP + DCTP  (cytosol)
   Genes: WP_068440673.1

35. DCTP deaminase (DCTPD), EC 3.5.4.13
   DCTP + H+ + H2O → DUTP + Ammonium  (cytosol)
   Genes: WP_076516062.1

36. DUTP diphosphatase (DUTPDP), EC 3.6.1.23
   DUTP + H2O → DUMP + H+ + Diphosphate  (cytosol)
   Genes: WP_076516881.1

37. 5'-nucleotidase (dUMP) (NTD1), EC 3.1.3.89
   DUMP + H2O → Deoxyuridine + Phosphate  (cytosol)
   Genes: WP_076514701.1 or WP_076516481.1

38. Deoxyuridine kinase (ATP:Deoxyuridine) (DURIK1), EC 2.7.1.21
   ATP + Deoxyuridine → ADP + DUMP + H+  (cytosol)

39. Thymidylate synthase (TMDS), EC 2.1.1.45
   DUMP + 5,10-Methylenetetrahydrofolate → 7,8-Dihydrofolate + DTMP  (cytosol)
   Genes: WP_076514243.1 or WP_076514655.1

40. DTMP kinase (DTMPK), EC 2.7.4.9
   ATP + DTMP ⇌ ADP + DTDP  (cytosol)
   Genes: WP_076514852.1

41. Nucleoside-diphosphate kinase (ATP:dTDP) (NDPK4), EC 2.7.4.6
   ATP + DTDP ⇌ ADP + DTTP  (cytosol)
   Genes: WP_068440673.1

42. Nucleoside triphosphate pyrophosphorylase (dttp) (NTPP7), EC 3.6.1.19
   DTTP + H2O → DTMP + H+ + Diphosphate  (cytosol)
   Genes: WP_076513835.1

43. 5'-nucleotidase (dTMP) (NTD5), EC 3.1.3.89
   DTMP + H2O → Phosphate + Thymidine  (cytosol)
   Genes: WP_076514701.1 or WP_076516481.1

44. Nucleoside-diphosphate kinase (ATP:dUDP) (NDPK6), EC 2.7.4.6
   ATP + DUDP ⇌ ADP + DUTP  (cytosol)
   Genes: WP_068440673.1

45. Nucleoside triphosphate pyrophosphorylase (dctp) (NTPP3), EC 3.6.1.65
   DCTP + H2O → DCMP + H+ + Diphosphate  (cytosol)
   Genes: WP_076513835.1

46. 5'-nucleotidase (dCMP) (NTD3), EC 3.1.3.89
   DCMP + H2O → Deoxycytidine + Phosphate  (cytosol)
   Genes: WP_076514701.1 or WP_076516481.1

47. Nucleoside triphosphate pyrophosphorylase (ctp) (NTPP4), EC 3.6.1.8
   CTP + H2O → CMP + H+ + Diphosphate  (cytosol)
   Genes: WP_076513835.1

48. Ribonucleoside-triphosphate reductase (CTP) (flavodoxin) (RNTR3c)
   CTP + Flavodoxin (reduced) - obsolete → DCTP + H2O + Flavodoxin (oxidized) - obsolete  (cytosol)

49. Ribonucleoside-triphosphate reductase (CTP) (flavodoxin) (RNTR3c2)
   CTP + 2 Flavodoxin reduced + 2 H+ → DCTP + 2 Flavodoxin semi oxidized + H2O  (cytosol)

50. Diguanylate cyclase (DGUNC)
   2 GTP → 2 Diphosphate + Cyclic diguanosine monophosphate  (cytosol)
   Genes: WP_076513638.1 or WP_076514033.1 or WP_076514201.1 or WP_076515609.1 or WP_076515765.1 or WP_076516333.1 or WP_076516468.1 or WP_076517154.1 or WP_076517161.1 or WP_076517434.1 or WP_084188868.1 or WP_084189037.1

51. GTP amine hydrolysis (spontaneous) (GTPHs)
   GTP + H+ + H2O → Ammonium + XTP  (cytosol)
   Genes: none (spontaneous)

52. Nucleoside triphosphate pyrophosphorylase (xtp) (NTPP11), EC 3.6.1.66
   H2O + XTP → H+ + Diphosphate + Xanthosine 5'-phosphate  (cytosol)
   Genes: WP_068438081.1

53. 5'-nucleotidase (XMP) (NTD10), EC 3.1.3.5
   H2O + Xanthosine 5'-phosphate → Phosphate + Xanthosine  (cytosol)
   Genes: WP_076514701.1 or WP_076516481.1

54. Guanylate cyclase (GUACYC), EC 4.6.1.2
   GTP → 3',5'-Cyclic GMP + Diphosphate  (cytosol)
   Genes: WP_084189010.1

55. 3',5'-cyclic-nucleotide phosphodiesterase (PDE4), EC 3.1.4.35
   3',5'-Cyclic GMP + H2O → GMP + H+  (cytosol)
   Genes: WP_076517434.1 or WP_084188603.1

56. Linear diguanylate phosphodiesterase (LDGUNPD)
   H2O + 5-Phosphoguanylyl(3->5)guanosine → 2 GMP + H+  (cytosol)

57. Nucleoside-diphosphate kinase (ATP:GDP) (NDPK1), EC 2.7.4.6
   ATP + GDP ⇌ ADP + GTP  (cytosol)
   Genes: WP_068440673.1

58. Nucleoside-diphosphate kinase (ATP:UDP) (NDPK2), EC 2.7.4.6
   ATP + UDP ⇌ ADP + UTP  (cytosol)
   Genes: WP_068440673.1

59. Nucleoside triphosphate pyrophosphorylase (utp) (NTPP8), EC 3.6.1.8
   H2O + UTP → H+ + Diphosphate + UMP  (cytosol)
   Genes: WP_076513835.1

60. Nicotinate-nucleotide adenylyltransferase (NNATr), EC 2.7.7.18
   ATP + H+ + Nicotinate D-ribonucleotide ⇌ Deamino-NAD+ + Diphosphate  (cytosol)
   Genes: WP_076513167.1 or WP_076514535.1

61. 5'-nucleotidase (CMP) (NTD4), EC 3.1.3.91
   CMP + H2O → Cytidine + Phosphate  (cytosol)
   Genes: WP_076514701.1 or WP_076516481.1

62. Cytidine kinase (GTP) (CYTDK2), EC 2.7.1.48
   Cytidine + GTP → CMP + GDP + H+  (cytosol)

63. 5'-nucleotidase (AMP) (NTD7), EC 3.1.3.5
   AMP + H2O → Adenosine + Phosphate  (cytosol)
   Genes: WP_076514701.1 or WP_076516481.1

64. Adenosine kinase (ADNK1), EC 2.7.1.74
   Adenosine + ATP → ADP + AMP + H+  (cytosol)
   Genes: WP_076518149.1

65. Nucleoside-triphosphatase (GTP) (NTP3), EC 3.6.5.6
   GTP + H2O → GDP + H+ + Phosphate  (cytosol)
   Genes: WP_068437308.1

66. Nucleoside triphosphate pyrophosphorylase (gtp) (NTPP2), EC 3.6.1.8
   GTP + H2O → GMP + H+ + Diphosphate  (cytosol)
   Genes: WP_076513647.1 or WP_076513835.1

67. Nucleoside triphosphate pyrophosphorylase (atp) (NTPP6), EC 3.6.1.8
   ATP + H2O → AMP + H+ + Diphosphate  (cytosol)
   Genes: WP_076513835.1

68. Ribonucleoside-diphosphate reductase (ADP) (RNDR1), EC 1.17.4.1
   ADP + Reduced thioredoxin → DADP + H2O + Oxidized thioredoxin  (cytosol)
   Genes: WP_068436003.1 or (WP_076514903.1 and WP_076514904.1) or (WP_068436003.1 and WP_076514903.1 and WP_076514904.1) or (WP_076513198.1 and WP_076514903.1 and WP_076514904.1)

69. Deoxyadenylate kinase (DADK), EC 2.7.4.3
   ATP + DAMP ⇌ ADP + DADP  (cytosol)
   Genes: WP_076513840.1 or WP_076515492.1

70. Nucleoside-diphosphate kinase (ATP:dADP) (NDPK8), EC 2.7.4.6
   ATP + DADP ⇌ ADP + DATP  (cytosol)
   Genes: WP_068440673.1

71. DATP amine hydrolysis (spontaneous) (DATPHs)
   DATP + H+ + H2O → DITP + Ammonium  (cytosol)
   Genes: none (spontaneous)

72. Nucleoside triphosphate pyrophosphorylase (ditp) (NTPP10), EC 3.6.1.66
   DITP + H2O → DIMP + H+ + Diphosphate  (cytosol)
   Genes: WP_068438081.1

73. 5'-nucleotidase (dIMP) (NTD12)
   DIMP + H2O → Deoxyinosine + Phosphate  (cytosol)
   Genes: WP_076516481.1

74. Nucleoside triphosphate pyrophosphorylase (datp) (NTPP5), EC 3.6.1.19
   DATP + H2O → DAMP + H+ + Diphosphate  (cytosol)
   Genes: WP_076513835.1

75. Ribonucleoside-diphosphate reductase (GDP) (RNDR2), EC 1.17.4.1
   GDP + Reduced thioredoxin → DGDP + H2O + Oxidized thioredoxin  (cytosol)
   Genes: WP_068436003.1 or (WP_076514903.1 and WP_076514904.1) or (WP_068436003.1 and WP_076514903.1 and WP_076514904.1) or (WP_076513198.1 and WP_076514903.1 and WP_076514904.1)

76. Deoxyguanylate kinase (dGMP:ATP) (DGK1), EC 2.7.4.8
   ATP + DGMP ⇌ ADP + DGDP  (cytosol)
   Genes: WP_068436678.1

77. Nucleoside-diphosphate kinase (ATP:dGDP) (NDPK5), EC 2.7.4.6
   ATP + DGDP ⇌ ADP + DGTP  (cytosol)
   Genes: WP_068440673.1

78. Nucleoside triphosphate pyrophosphorylase (dgtp) (NTPP1), EC 3.6.1.19
   DGTP + H2O → DGMP + H+ + Diphosphate  (cytosol)
   Genes: WP_076513647.1 or WP_076513835.1

79. 5'-nucleotidase (dGMP) (NTD8), EC 3.1.3.89
   DGMP + H2O → Deoxyguanosine + Phosphate  (cytosol)
   Genes: WP_076514701.1 or WP_076516481.1

80. Nucleoside triphosphate tripolyhydrolase (NTPTP1), EC 3.1.5.1
   DGTP + H2O → Deoxyguanosine + Inorganic triphosphate  (cytosol)
   Genes: WP_076514188.1

81. Ribonucleoside-diphosphate reductase (UDP) (RNDR4), EC 1.17.4.1
   Reduced thioredoxin + UDP → DUDP + H2O + Oxidized thioredoxin  (cytosol)
   Genes: WP_068436003.1 or (WP_076514903.1 and WP_076514904.1) or (WP_068436003.1 and WP_076514903.1 and WP_076514904.1) or (WP_076513198.1 and WP_076514903.1 and WP_076514904.1)